Glycolysis in Methanobacterium formicicum

Class: Carbohydrate degradation. Proteins placed by automatic annotation (unreviewed entries).

Sub-pathway: D-glyceraldehyde 3-phosphate from glycerone phosphate
Step 1 of 1: triose-phosphate isomerase (EC 5.3.1.1). Genes: tpiA (MB9_0255, A0A090I9D6)
  D-glyceraldehyde 3-phosphate = dihydroxyacetone phosphate [RHEA:18585]

Sub-pathway: pyruvate from D-glyceraldehyde 3-phosphate
Step 1 of 5: glyceraldehyde-3-phosphate dehydrogenase (phosphorylating) (EC 1.2.1.12); glyceraldehyde-3-phosphate dehydrogenase (NAD(P)(+)) (phosphorylating) (EC 1.2.1.59). Genes: gap (MB9_0414, A0A090JSU7)
  D-glyceraldehyde 3-phosphate + phosphate + NAD(+) = (2R)-3-phospho-glyceroyl phosphate + NADH + H(+) [RHEA:10300]
  D-glyceraldehyde 3-phosphate + phosphate + NADP(+) = (2R)-3-phospho-glyceroyl phosphate + NADPH + H(+) [RHEA:10296]
Step 2 of 5: phosphoglycerate kinase (EC 2.7.2.3). Genes: pgk (MB9_0256, A0A090I3S2)
  (2R)-3-phosphoglycerate + ATP = (2R)-3-phospho-glyceroyl phosphate + ADP [RHEA:14801]
Step 3 of 5: phosphoglycerate mutase (2,3-diphosphoglycerate-dependent) (EC 5.4.2.11); phosphoglycerate mutase (2,3-diphosphoglycerate-independent) (EC 5.4.2.12). Genes: apgM (MB9_0934, A0A089ZBL3), apgM1 (MB9_0502, A0A0S4FM80)
  (2R)-2-phosphoglycerate = (2R)-3-phosphoglycerate [RHEA:15901]
Step 4 of 5: phosphopyruvate hydratase (EC 4.2.1.11). Genes: eno1 (MB9_1109, A0A089ZG82), eno3 (MB9_1403, A0A090I166)
  (2R)-2-phosphoglycerate = phosphoenolpyruvate + H2O [RHEA:10164]
